Coenzyme F420 biosynthesis in Roseicella frigidaeris

Class: Cofactor biosynthesis. Proteins placed by automatic annotation (unreviewed entries).

Member: 3-phospho-D-glycerate guanylyltransferase (EC 2.7.7.106). Genes: cofC (DOO78_11500, A0A327M8A4)
  (2R)-3-phosphoglycerate + GTP + H(+) = 3-[(R)-glyceryl]-diphospho-5'-guanosine + diphosphate [RHEA:63440]
